One subsystem of EMBL GEMs Sphingomonas phyllosphaerae FA2, a genome-scale metabolic model of Sphingomonas phyllosphaerae FA2: 25 reactions and 29 genes.
The model file names no subsystems; reactions are grouped by the subsystem or pathway that their identifiers have in BiGG, VMH, KEGG or MetaCyc, so a group may be only a fragment of its pathway.

reaction | equation | compartment | EC | gene rule | PMID
Cytochrome oxidase bd (ubiquinol-8: 2 protons) | 2 H+ [cytosol] + 0.5 O2 [cytosol] + Ubiquinol-8 [cytosol] => H2O [cytosol] + Ubiquinone-8 [cytosol] + 2 H+ [extracellular space] | several | - | WP_028966423.1 and WP_028966424.1 | -
Cytochrome oxidase bd (ubiquinol-8: 2 protons) (periplasm) | 2 H+ [cytosol] + 0.5 O2 [cytosol] + Ubiquinol-8 [cytosol] => H2O [cytosol] + Ubiquinone-8 [cytosol] + 2 H+ [periplasm] | several | - | WP_028966423.1 and WP_028966424.1 | -
Cytochrome oxidase bd (plastocianine-8  2 protons) (periplasm) | 0.5 O2 + Plastoquinol => H2O + Plastoquinone | periplasm | - | - | -
Cytochrome oxidase bo3 (ubiquinol-8: 2.5 protons) | 2.5 H+ [cytosol] + 0.5 O2 [cytosol] + Ubiquinol-8 [cytosol] => H2O [cytosol] + Ubiquinone-8 [cytosol] + 2.5 H+ [extracellular space] | several | - | WP_028967012.1 and WP_028967013.1 and WP_037488553.1 and WP_051273002.1 | -
Cytochrome oxidase bo3 (ubiquinol-8: 4 protons) (periplasm) | 4 H+ [cytosol] + 0.5 O2 [cytosol] + Ubiquinol-8 [cytosol] => H2O [cytosol] + Ubiquinone-8 [cytosol] + 4 H+ [periplasm] | several | - | WP_028967012.1 and WP_028967013.1 and WP_037488553.1 and WP_051273002.1 | -
Dimethyl sulfoxide reductase (Demethylmenaquinol 8) | 2-Demethylmenaquinol 8 [cytosol] + Dimethyl sulfoxide [extracellular space] => 2-Demethylmenaquinone 8 [cytosol] + Dimethyl sulfide [extracellular space] + H2O [extracellular space] | several | - | - | -
Glycerol-3-phosphate dehydrogenase (ubiquinone-8) | Glycerol 3-phosphate + Ubiquinone-8 => Dihydroxyacetone phosphate + Ubiquinol-8 | cytosol | - | WP_037488165.1 | -
Glucose dehydrogenase (ubiquinone-8 as acceptor) | Ubiquinone-8 [cytosol] + D-Glucose [extracellular space] + H2O [extracellular space] => Ubiquinol-8 [cytosol] + D-Gluconate [extracellular space] + H+ [extracellular space] | several | - | WP_028965004.1 | -
Glucose dehydrogenase (ubiquinone-8 as acceptor) (periplasm) | Ubiquinone-8 [cytosol] + D-Glucose [periplasm] + H2O [periplasm] => Ubiquinol-8 [cytosol] + D-Gluconate [periplasm] + H+ [periplasm] | several | - | WP_028965004.1 or WP_028966101.1 or WP_037487833.1 | -
L-Lactate dehydrogenase (ubiquinone) | L-Lactate + Ubiquinone-8 => Pyruvate + Ubiquinol-8 | cytosol | 1.1.2.3 | WP_028966512.1 | -
Pyruvate oxidase | H2O + Pyruvate + Ubiquinone-8 => Acetate + CO2 + Ubiquinol-8 | cytosol | - | WP_028966449.1 | -
NADH dehydrogenase (ubiquinone-8 ) | H+ + NADH + Ubiquinone-8 => NAD+ + Ubiquinol-8 | cytosol | - | WP_028966971.1 | -
NADPH Quinone Reductase (Ubiquinone-8) | H+ + NADPH + Ubiquinone-8 => NADP+ + Ubiquinol-8 | cytosol | - | WP_037488510.1 or WP_051273178.1 | -
NAD transhydrogenase | NAD+ + NADPH => NADH + NADP+ | cytosol | 1.6.1.3 | WP_028965556.1 and WP_028965559.1 | -
Nitrite Reductase (NADH) | 5 H+ + 3 NADH + Nitrite => 2 H2O + 3 NAD+ + Ammonium | cytosol | 1.7.1.4 | WP_028965016.1 and WP_028965017.1 | -
QRr | H+ + NADPH + Ubiquinone => NADP+ + Ubiquinol | cytosol | - | WP_037489837.1 | -
NAD(P) transhydrogenase | NADH [cytosol] + NADP+ [cytosol] + 2 H+ [extracellular space] => 2 H+ [cytosol] + NAD+ [cytosol] + NADPH [cytosol] | several | 1.6.1.1 | WP_028965556.1 and WP_028965559.1 | -
NAD(P) transhydrogenase (periplasm) | NADH [cytosol] + NADP+ [cytosol] + 2 H+ [periplasm] => 2 H+ [cytosol] + NAD+ [cytosol] + NADPH [cytosol] | several | 1.6.1.1 | WP_028965556.1 and WP_028965559.1 | -
Thioredoxin reductase (NADPH) | H+ + NADPH + Oxidized thioredoxin => NADP+ + Reduced thioredoxin | cytosol | 1.8.1.9 | WP_028964960.1 or WP_028965226.1 or WP_028966012.1 or (WP_028965226.1 and WP_028966059.1) | -
CYO1a | 2 H+ [cytosol] + 2 Ferricytochrome c [cytosol] + Ubiquinol [cytosol] => 2 H+ [extracellular space] + 2 Ferrocytochrome c C42H53FeN8O6S2 [cytosol] + Ubiquinone [cytosol] | several | - | - | -
CYO1b | 0.5 O2 + 2 Ferrocytochrome c C42H53FeN8O6S2 => H2O + 2 Ferricytochrome c | cytosol | - | WP_028967297.1 and WP_028967298.1 and WP_028967301.1 and WP_037488634.1 | -
Cytochrome oxidase bd (menaquinol-8: 2 protons) (periplasm) | 2 H+ [cytosol] + Menaquinol 8 [cytosol] + 0.5 O2 [cytosol] => H2O [cytosol] + Menaquinone 8 [cytosol] + 2 H+ [periplasm] | several | - | WP_028966423.1 and WP_028966424.1 | -
L-Lactate dehydrogenase (menaquinone) | L-Lactate + Menaquinone 8 => Menaquinol 8 + Pyruvate | cytosol | 1.1.2.3 | WP_028966512.1 | -
NADH dehydrogenase (menaquinone-8 & 0 protons) | H+ + Menaquinone 8 + NADH => Menaquinol 8 + NAD+ | cytosol | - | WP_028966629.1 | -
NADPH Quinone Reductase (Menaquinone-8) | H+ + Menaquinone 8 + NADPH => Menaquinol 8 + NADP+ | cytosol | - | WP_028966629.1 | -

Subsystem: Oxidative Phosphorylation